Cytoskeleton organisation > actin and tubulin folding > post-CCT Tubulin folding pathway > TFC tubulin folding cofactors > cofactor (TFC-C)
Erigeron canadensis, MapMan bin assignment (PLAZA 5.0)

Identifier: 20.3.3.1.3
Parent bin: Cytoskeleton organisation > actin and tubulin folding > post-CCT Tubulin folding pathway > TFC tubulin folding cofactors

Genes assigned to this bin (1):
- ECA233G0618
